Organism: Mus musculus (translated from human by orthology)
Evidence: text mining, prediction, high-throughput screens or automatic expansion of pathway diagrams; not curated as such by hand

Text-mined or predicted regulation:
- Transcription factors without a cited paper, each regulates transcription of [this gene product]: Egr1, Fos, Stat1, Tfap2c, Znf263 [PAZAR, DoRothEA confidence D]; Mitf [HOCOMOCO, PAZAR, DoRothEA confidence C]

Target: C1qtnf2
Identifier: Q9D8U4
Protein name: Complement C1q tumor necrosis factor-related protein 2